Cyanoamino acid metabolism - Corynebacterium kalinowskii
KEGG pathway ckw00460
Organism: Corynebacterium kalinowskii (Prokaryotes > Bacteria > Actinomycetota > Corynebacterium)
Derived from the reference map by orthology, which does not show that the pathway is active here.
Class: Metabolism > Metabolism of other amino acids

Reactions
- L-Asparagine => L-Aspartate. L-Asparagine + H2O <=> L-Aspartate + Ammonia (R00485, EC 3.5.1.1). Catalysed by L-asparaginase: ansZ (CKALI_07190), ansB (CKALI_07555).
- Glycine <=> L-Serine. 5,10-Methylenetetrahydrofolate + Glycine + H2O <=> Tetrahydrofolate + L-Serine (R00945, EC 2.1.2.1). Catalysed by glycine hydroxymethyltransferase: glyA1 (CKALI_07970).
